Amino acid metabolism > biosynthesis > aspartate family > aspartate-derived amino acids > isoleucine > ketol-acid reductoisomerase
Triticum aestivum, MapMan bin assignment (PLAZA 5.0)

Identifier: 4.1.2.2.8.4
Parent bin: Amino acid metabolism > biosynthesis > aspartate family > aspartate-derived amino acids > isoleucine

Genes assigned to this bin (3):
- LOC123069152 (ketol-acid reductoisomerase, chloroplastic)
- LOC123147551 (ketol-acid reductoisomerase, chloroplastic)
- LOC123183213 (ketol-acid reductoisomerase, chloroplastic)
